# Neuroactive ligand signaling - Culicoides brevitarsis
KEGG pathway cbri04082
Organism: Culicoides brevitarsis (Eukaryotes > Animals > Insects > Diptera)
Derived from the reference map by orthology, which does not show that the pathway is active here.
Class: Environmental Information Processing > Signaling molecules and interaction

Neuroactive ligand signaling is a process where receptors and ligands on the cell membrane initiate intracellular signaling pathways. It plays a crucial role in the development of various brain disorders.

Interactions and regulation (reference wiring, genes placed by orthology):
  134832821 [GNAQ] activates Plc21C/norpA.
  Plc21C/norpA is linked to 134838366 [PRKCA] via Diacylglycerol.

Genes:
  134832821: guanine nucleotide-binding protein G(q) subunit alpha isoform X1 [K04634]
  Plc21C (134832905): 1-phosphatidylinositol 4,5-bisphosphate phosphodiesterase classes I and II isoform X1 [K05858; EC 3.1.4.11]
  norpA (134833227): 1-phosphatidylinositol 4,5-bisphosphate phosphodiesterase isoform X1 [K05858; EC 3.1.4.11]
  134838366: protein kinase C, brain isozyme-like isoform X1 [K02677; EC 2.7.11.13]
